AGORA2 Clostridioides difficile ERR1204032: Tyrosine metabolism
Organism: Clostridioides difficile ERR1204032
5 reactions and 15 genes.

- 4-hydroxyphenylacetate + ATP + Coenzyme A <=> AMP + 4-Hydroxyphenylacetyl-CoA + Diphosphate in the cytosol. phenylacetate-CoA ligase (hydroxyphenylacetate) (EC 6.2.1.-), no gene assigned.
- 3-(4-hydroxyphenyl)pyruvate + Coenzyme A + Oxidized ferredoxin + proton <=> Carbon dioxide + Reduced ferredoxin + 4-Hydroxyphenylacetyl-CoA in the cytosol. indolepyruvate ferredoxin oxidoreductase (hydroxyphenylpyvurate) (EC 1.2.7.8), no gene assigned.
- Nicotinamide adenine dinucleotide + Prephenate => 3-(4-hydroxyphenyl)pyruvate + Carbon dioxide + Nicotinamide adenine dinucleotide - reduced in the cytosol. prephenate dehydrogenase (EC 1.3.1.12), encoded by ERR1204032.contigs.RAST.CDS.1621. MetaNetX MNXR4402.
- 2-Oxoglutarate + L-tyrosine <=> 3-(4-hydroxyphenyl)pyruvate + L-glutamate in the cytosol. Tyrosine Transaminase (EC 2.6.1.1, 2.6.1.5, 2.6.1.57, 2.6.1.9), encoded by (ERR1204032.contigs.RAST.CDS.3764 or ERR1204032.contigs.RAST.CDS.2034 or ERR1204032.contigs.RAST.CDS.2483 or ERR1204032.contigs.RAST.CDS.3054 or ERR1204032.contigs.RAST.CDS.3363 or ERR1204032.contigs.RAST.CDS.1314 or ERR1204032.contigs.RAST.CDS.3473 or ERR1204032.contigs.RAST.CDS.2922 or ERR1204032.contigs.RAST.CDS.380 or ERR1204032.contigs.RAST.CDS.1958 or ERR1204032.contigs.RAST.CDS.2514) or (ERR1204032.contigs.RAST.CDS.3764 or ERR1204032.contigs.RAST.CDS.3363) or (ERR1204032.contigs.RAST.CDS.470 and (ERR1204032.contigs.RAST.CDS.3491 or ERR1204032.contigs.RAST.CDS.2426)). KEGG R00734; MetaNetX MNXR105000.
- Nicotinamide adenine dinucleotide phosphate + Prephenate => 3-(4-hydroxyphenyl)pyruvate + Carbon dioxide + Nicotinamide adenine dinucleotide phosphate - reduced in the cytosol. PrephenateNADP+ oxidoreductase(decarboxylating) (EC 1.3.1.13), encoded by ERR1204032.contigs.RAST.CDS.1621. MetaNetX MNXR4403.